Two-component system - Chryseoglobus sp. 28M-23
KEGG pathway chre02020
Organism: Chryseoglobus sp. 28M-23 (Prokaryotes > Bacteria > Actinomycetota > Microcella)
The steps and any description are KEGG's general ones. This genome's genes are matched to them by orthology.
Only part of this genome's gene assignments is listed here.
Class: Environmental Information Processing > Signal transduction

Interactions and regulation (reference wiring, genes placed by orthology)
Key: -> activation, -| inhibition, => induced expression, =| repressed expression, --- binding, -+- dissociation, ..> indirect effect, -/- lost interaction, ... state change.
Orthophosphate is linked to IE160_00695 [phoR]/IE160_12180 [phoR] (relation type not given)
Orthophosphate is linked to IE160_10490 [senX3] (relation type not given)
CO is linked to IE160_08765 [devS] (relation type not given)
Nitric oxide is linked to IE160_08765 [devS] (relation type not given)

Genes
IE160_08060: cytochrome ubiquinol oxidase subunit I [K00425; EC 7.1.1.7]
cydB (IE160_08055): cytochrome d ubiquinol oxidase subunit II [K00426; EC 7.1.1.7]
IE160_02610: acetyl-CoA C-acyltransferase [K00626; EC 2.3.1.9]
IE160_02535: cellulase family glycosylhydrolase [K01179; EC 3.2.1.4]
IE160_05655: glutamine synthetase [K01915; EC 6.3.1.2]
glnA (IE160_05680): type I glutamate--ammonia ligase [K01915; EC 6.3.1.2]
IE160_10555: phosphate ABC transporter substrate-binding protein PstS [K02040]
IE160_06370: COX15/CtaA family protein [K02259; EC 1.17.99.9]
tadA (IE160_01620): Flp pilus assembly complex ATPase component TadA [K02283; EC 7.4.2.8]
IE160_03890: CpaF family protein [K02283; EC 7.4.2.8]
dnaA (IE160_00005): chromosomal replication initiator protein [K02313]
IE160_00640: M15 family metallopeptidase [K07260; EC 3.4.17.14]
IE160_03125: cell wall-binding repeat-containing protein [K07260; EC 3.4.17.14]
IE160_00695: HAMP domain-containing histidine kinase [K07636; EC 2.7.13.3]
IE160_12180: MASE1 domain-containing protein [K07636; EC 2.7.13.3]
IE160_09710: HAMP domain-containing histidine kinase [K07654; EC 2.7.13.3]
IE160_08765: GAF domain-containing protein [K07682; EC 2.7.13.3]
IE160_10490: two-component sensor histidine kinase [K07768; EC 2.7.13.3]
IE160_08335: Crp/Fnr family transcriptional regulator [K10914]
IE160_00765: metal ABC transporter substrate-binding protein [K11601]
IE160_00770: metal ABC transporter ATP-binding protein [K11603; EC 7.2.2.5]
IE160_12305: low molecular weight phosphotyrosine protein phosphatase [K25307; EC 3.1.3.48]
